# O-Antigen nucleotide sugar biosynthesis - Candidatus Micrarchaeum sp. A_DKE
KEGG pathway miy00541
Organism: Candidatus Micrarchaeum sp. A_DKE (Prokaryotes > Archaea > Microcaldota > Micrarchaeum)
Derived from the reference map by orthology, which does not show that the pathway is active here.
Only part of this genome's gene assignments is listed here.
Class: Metabolism > Glycan biosynthesis and metabolism

[Reactions]
- dTDP-4-oxo-6-deoxy-D-glucose <=> dTDP-4-dehydro-beta-L-rhamnose (R06514, EC 5.1.3.13). Catalysed by dTDP-4-dehydrorhamnose 3,5-epimerase: Micr_00041.
- D-Mannose 1-phosphate <=> GDP-mannose. GTP + D-Mannose 1-phosphate <=> Diphosphate + GDP-mannose (R00885, EC 2.7.7.13). Catalysed by mannose-1-phosphate guanylyltransferase: aglF_2 (Micr_00539).
